Nicotinate and nicotinamide metabolism in Saccharomyces eubayanus
Subsystem of Saccharomyces_eubayanus (Yeast-Species-GEMs, models), a genome-scale metabolic model of Saccharomyces eubayanus. It holds 26 reactions and 23 genes.

1. 5'-nucleotidase (CMP), EC 3.1.3.-
   CMP + H2O → cytidine + phosphate  (cytoplasm)
   Genes: A0A0L8RKF7_SACEU or A0A0L8RJH4_SACEU

2. 5'-nucleotidase (IMP), EC 3.1.3.99
   H2O + IMP → inosine + phosphate  (cytoplasm)
   Genes: A0A0L8RB73_SACEU

3. inosine phosphorylase, EC 2.4.2.1
   inosine + phosphate ⇌ alpha-D-ribose 1-phosphate(2-) + hypoxanthine  (cytoplasm)
   Genes: A0A0L8REN9_SACEU

4. guanosine phosphorylase, EC 2.4.2.1
   guanosine + phosphate ⇌ alpha-D-ribose 1-phosphate(2-) + guanine  (cytoplasm)
   Genes: A0A0L8REN9_SACEU

5. 5'-nucleotidase (UMP), EC 3.1.3.-
   H2O + UMP → phosphate + uridine  (cytoplasm)
   Genes: A0A0L8RKF7_SACEU or A0A0L8RJH4_SACEU

6. uridine hydrolase, EC 3.2.2.3
   H2O + uridine → D-ribose + uracil  (cytoplasm)
   Genes: A0A0L8RPK1_SACEU

7. NAD diphosphatase, EC 3.6.1.22
   H2O + NAD → AMP + 2 H+ + NMN  (peroxisome)
   Genes: A0A0L8RJC9_SACEU

8. NAD kinase, EC 2.7.1.23, 2.7.1.86
   ATP + NAD → ADP + H+ + NADP(+)  (cytoplasm)
   Genes: A0A0L8RGT0_SACEU or A0A0L8RKQ2_SACEU

9. succinate-semialdehyde dehydrogenase (NADP), EC 1.2.1.16
   H2O + NADP(+) + succinic semialdehyde → 2 H+ + NADPH + succinate  (cytoplasm)
   Genes: A0A0L8RMS0_SACEU

10. NAD kinase, EC 2.7.1.23, 2.7.1.86
   ATP + NAD → ADP + H+ + NADP(+)  (mitochondrion)
   Genes: A0A0L8R9S8_SACEU or A0A0L8RGT0_SACEU or A0A0L8RKQ2_SACEU

11. NAD nucleosidase nuclear, EC 3.5.1.-
   H2O + NAD → ADP-ribose + H+ + nicotinamide  (nucleus)
   Genes: A0A0L8RAU2_SACEU or A0A0L8RAS1_SACEU or A0A0L8RLV5_SACEU or A0A0L8RII9_SACEU or A0A0L8RN98_SACEU

12. NAD synthase, EC 6.3.5.1
   ATP + deamido-NAD(+) + H2O + L-glutamine ⇌ AMP + diphosphate + H+ + L-glutamate + NAD  (nucleus)
   Genes: A0A0L8RI77_SACEU

13. NADH kinase, EC 2.7.1.23, 2.7.1.86
   ATP + NADH → ADP + H+ + NADPH  (cytoplasm)
   Genes: A0A0L8RGT0_SACEU or A0A0L8RKQ2_SACEU

14. NADH kinase mitochondrial, EC 2.7.1.23, 2.7.1.86
   ATP + NADH → ADP + H+ + NADPH  (mitochondrion)
   Genes: A0A0L8R9S8_SACEU or A0A0L8RGT0_SACEU or A0A0L8RKQ2_SACEU

15. NAPRtase, EC 6.3.4.21
   H+ + nicotinate + PRPP → diphosphate + nicotinic acid D-ribonucleotide  (mitochondrion)
   Genes: A0A0L8RB95_SACEU

16. nicotinamide-nucleotide adenylyltransferase, EC 2.7.7.1, 2.7.7.18
   ATP + H+ + NMN → diphosphate + NAD  (nucleus)
   Genes: A0A0L8RFK3_SACEU or A0A0L8RJ24_SACEU

17. nicotinate-nucleotide diphosphorylase (carboxylating), EC 2.4.2.19
   2 H+ + PRPP + quinolinate → carbon dioxide + diphosphate + nicotinic acid D-ribonucleotide  (cytoplasm)
   Genes: A0A0L8RK99_SACEU

18. nicotinate-nucleotide adenylyltransferase, EC 2.7.7.1, 2.7.7.18
   ATP + H+ + nicotinic acid D-ribonucleotide → deamido-NAD(+) + diphosphate  (cytoplasm)
   Genes: A0A0L8RFK3_SACEU or A0A0L8RJ24_SACEU

19. NAD synthase, EC 6.3.5.1
   ATP + deamido-NAD(+) + H2O + L-glutamine → AMP + diphosphate + H+ + L-glutamate + NAD  (cytoplasm)
   Genes: A0A0L8RI77_SACEU

20. nicotinate-nucleotide diphosphorylase (carboxylating), EC 2.4.2.19
   2 H+ + PRPP + quinolinate → carbon dioxide + diphosphate + nicotinic acid D-ribonucleotide  (mitochondrion)
   Genes: A0A0L8RK99_SACEU

21. purine-nucleoside phosphorylase, EC 2.4.2.1, 2.4.2.28, 3.2.2.3
   nicotinamide ribose + phosphate → alpha-D-ribose 1-phosphate(2-) + H+ + nicotinamide  (cytoplasm)
   Genes: A0A0L8RPK1_SACEU and A0A0L8REU9_SACEU and A0A0L8REN9_SACEU

22. nicotinamidase, EC 3.5.1.19
   H2O + nicotinamide → ammonium + nicotinate  (cytoplasm)
   Genes: A0A0L8RJX2_SACEU

23. NAPRtase, EC 6.3.4.21
   H+ + nicotinate + PRPP → diphosphate + nicotinic acid D-ribonucleotide  (cytoplasm)
   Genes: A0A0L8RB95_SACEU

24. guanosine phosphorylase, EC 2.4.2.1
   guanosine + phosphate ⇌ alpha-D-ribose 1-phosphate(2-) + guanine  (mitochondrion)
   Genes: A0A0L8REN9_SACEU

25. ribosylnicotinamide kinase, EC 2.7.1.173, 2.7.1.22
   ATP + nicotinamide ribose → ADP + H+ + NMN  (cytoplasm)
   Genes: A0A0L8RC62_SACEU

26. nicotinamide-nucleotide adenylyltransferase, EC 2.7.7.1, 2.7.7.18
   ATP + H+ + NMN → diphosphate + NAD  (cytoplasm)
   Genes: A0A0L8RFK3_SACEU or A0A0L8RJ24_SACEU